Mismatch repair - Kluyveromyces marxianus
KEGG pathway kmx03430
Organism: Kluyveromyces marxianus (Eukaryotes > Fungi > Ascomycetes > Saccharomycetes)
The steps and any description are KEGG's general ones. This genome's genes are matched to them by orthology.
Class: Genetic Information Processing > Replication and repair

DNA mismatch repair (MMR) is a highly conserved biological pathway that plays a key role in maintaining genomic stability. MMR corrects DNA mismatches generated during DNA replication, thereby preventing mutations from becoming permanent in dividing cells. MMR also suppresses homologous recombination and was recently shown to play a role in DNA damage signaling. Defects in MMR are associated with genome-wide instability, predisposition to certain types of cancer including HNPCC, resistance to certain chemotherapeutic agents, and abnormalities in meiosis and sterility in mammalian systems. The Escherichia coli MMR pathway has been extensively studied and is well characterized. In E. coli, the mismatch-activated MutS-MutL-ATP complex licenses MutH to incise the nearest unmethylated GATC sequence. UvrD and an exonuclease generate a gap. This gap is filled by pol III and DNA ligase. The GATC sites are then methylated by Dam. Several human MMR proteins have been identified based on their homology to E. coli MMR proteins. These include human homologs of MutS and MutL. Although E. coli MutS and MutL proteins are homodimers, human MutS and MutL homologs are heterodimers. The role of hemimethylated dGATC sites as a signal for strand discrimination is not conserved from E. coli to human. Human MMR is presumed to be nick-directed in vivo, and is thought to discriminate daughter and template strands using a strand-specific nick.

Genes:
  RFC4 (KLMA_10167): replication factor C subunit 4 [K10755]
  RFA1 (KLMA_10451): replication factor A protein 1 [K07466]
  KLMA_10716: DNA polymerase delta subunit 3 [K03504]
  POL3 (KLMA_20646): DNA polymerase delta catalytic subunit [K02327; EC 2.7.7.7]
  MLH1 (KLMA_20675): DNA mismatch repair protein MLH1 [K08734]
  KLMA_20802: replication factor C subunit 1 [K10754]
  RFC2 (KLMA_30044): replication factor C subunit 2 [K10755]
  SRS2 (KLMA_30162): ATP-dependent DNA helicase SRS2 [K03657; EC 5.6.2.4]
  SRS2 (KLMA_30163): ATP-dependent DNA helicase SRS2 [K03657; EC 5.6.2.4]
  POL31 (KLMA_30195): DNA polymerase delta small subunit [K02328]
  MSH6 (KLMA_30293): DNA mismatch repair protein MSH6 [K08737]
  PMS1 (KLMA_30390): DNA mismatch repair protein PMS1 [K10858]
  MLH3 (KLMA_30446): DNA mismatch repair protein MLH3 [K08739]
  MSH2 (KLMA_30578): DNA mismatch repair protein MSH2 [K08735]
  MSH3 (KLMA_40023): DNA mismatch repair protein MSH3 [K08736]
  RFA2 (KLMA_40398): replication factor A protein 2 [K10739]
  CDC9 (KLMA_50322): DNA ligase 1 [K10747; EC 6.5.1.1, 6.5.1.6, 6.5.1.7]
  EXO1 (KLMA_60096): exodeoxyribonuclease 1 [K10746; EC 3.1.-.-]
  POL30 (KLMA_70334): proliferating cell nuclear antigen [K04802]
  RFC5 (KLMA_70341): replication factor C subunit 5 [K10756]
  RFC3 (KLMA_70397): replication factor C subunit 3 [K10756]
